Pathway: Carbon fixation in photosynthetic organisms - Trueperella bernardiae
KEGG pathway tber00710
Organism: Trueperella bernardiae (Prokaryotes > Bacteria > Actinomycetota > Trueperella)
Genes are placed on KEGG's reference pathway by orthology. The organism may not use every step.
Only part of this genome's gene assignments is listed here.
Class: Metabolism > Energy metabolism

[Reductive pentose phosphate cycle (Calvin cycle) (module M00165, partly present)]
1. CO2 + D-Ribulose 1,5-bisphosphate => 3-Phospho-D-glycerate. Reaction R00024.
2. 3-Phospho-D-glycerate => 3-Phospho-D-glyceroyl phosphate. ATP + 3-Phospho-D-glycerate <=> ADP + 3-Phospho-D-glyceroyl phosphate (R01512, EC 2.7.2.3). Catalysed by phosphoglycerate kinase: QPC17_04455.
3. 3-Phospho-D-glyceroyl phosphate => D-Glyceraldehyde 3-phosphate. D-Glyceraldehyde 3-phosphate + Orthophosphate + NAD+ <=> 3-Phospho-D-glyceroyl phosphate + NADH + H+ (R01061, EC 1.2.1.12). Catalysed by glyceraldehyde 3-phosphate dehydrogenase (phosphorylating): gap (QPC17_04460).
4. D-Glyceraldehyde 3-phosphate <=> Glycerone phosphate (R01015, EC 5.3.1.1). Catalysed by triosephosphate isomerase (TIM): tpiA (QPC17_04450).
5. D-Glyceraldehyde 3-phosphate + Glycerone phosphate => D-Fructose 1,6-bisphosphate. D-Fructose 1,6-bisphosphate <=> Glycerone phosphate + D-Glyceraldehyde 3-phosphate (R01068, EC 4.1.2.13). Catalysed by fructose-bisphosphate aldolase, class II: fbaA (QPC17_07810).
6. D-Fructose 1,6-bisphosphate => D-Fructose 6-phosphate. Reaction R00762.
7. D-Fructose 6-phosphate + D-Glyceraldehyde 3-phosphate <=> D-Erythrose 4-phosphate + D-Xylulose 5-phosphate (R01067, EC 2.2.1.1). Catalysed by transketolase: tkt (QPC17_04425).
8. D-Erythrose 4-phosphate + Glycerone phosphate => Sedoheptulose 1,7-bisphosphate. Sedoheptulose 1,7-bisphosphate <=> Glycerone phosphate + D-Erythrose 4-phosphate (R01829, EC 4.1.2.13). Catalysed by fructose-bisphosphate aldolase, class II: fbaA.
9. From the product of step 7: D-Erythrose 4-phosphate + D-Fructose 6-phosphate => Sedoheptulose 7-phosphate + D-Glyceraldehyde 3-phosphate. Sedoheptulose 7-phosphate + D-Glyceraldehyde 3-phosphate <=> D-Erythrose 4-phosphate + D-Fructose 6-phosphate (R08575, EC 2.2.1.2). Catalysed by transaldolase: tal (QPC17_04430).
10. From the product of step 8: Sedoheptulose 1,7-bisphosphate => Sedoheptulose 7-phosphate. Reaction R01845.
11. Sedoheptulose 7-phosphate + D-Glyceraldehyde 3-phosphate <=> D-Ribose 5-phosphate + D-Xylulose 5-phosphate (R01641, EC 2.2.1.1). Catalysed by transketolase: tkt.
12. D-Ribose 5-phosphate <=> D-Ribulose 5-phosphate (R01056, EC 5.3.1.6). Catalysed by ribose 5-phosphate isomerase B: QPC17_07510.
13. From the product of step 11: D-Xylulose 5-phosphate => D-Ribulose 5-phosphate. D-Ribulose 5-phosphate <=> D-Xylulose 5-phosphate (R01529, EC 5.1.3.1). Catalysed by ribulose-phosphate 3-epimerase: rpe (QPC17_04280).
14. D-Ribulose 5-phosphate => D-Ribulose 1,5-bisphosphate. Reaction R01523.

[Further reactions]
  Oxaloacetate => (S)-Malate. (S)-Malate + NAD+ <=> Oxaloacetate + NADH + H+ (R00342, EC 1.1.1.37). Catalysed by malate dehydrogenase: QPC17_02435.
  Pyruvate => Phosphoenolpyruvate. ATP + Pyruvate + Orthophosphate <=> AMP + Phosphoenolpyruvate + Diphosphate (R00206, EC 2.7.9.1). Catalysed by pyruvate, orthophosphate dikinase: ppdK (QPC17_07415).
